Organism: Daucus carota
Source: MapMan bin assignment (PLAZA 5.0)

Genes assigned to this bin (1):
- DCAR_006706

MapMan bin: Cell cycle organisation > mitosis and meiosis > chromosome segregation > kinetochore proteins > NDC80 outer kinetochore complex > component NUF2
Identifier: 13.3.2.3.2.2
Parent bin: Cell cycle organisation > mitosis and meiosis > chromosome segregation > kinetochore proteins > NDC80 outer kinetochore complex
